Pathway: One carbon pool by folate - Chryseobacterium scophthalmum
KEGG pathway csco00670
Organism: Chryseobacterium scophthalmum (Prokaryotes > Bacteria > Bacteroidota > Chryseobacterium)
Derived from the reference map by orthology, which does not show that the pathway is active here.
Only part of this genome's gene assignments is listed here.
Class: Metabolism > Metabolism of cofactors and vitamins

## Cysteine biosynthesis, homocysteine + serine => cysteine (module M00338, complete in this genome)
1) L-Serine + L-Homocysteine => L-Cystathionine. L-Serine + L-Homocysteine <=> L-Cystathionine + H2O (R01290, EC 4.2.1.22). Catalysed by cystathionine beta-synthase: ACLB9Y_06750, ACLB9Y_12920.
2) L-Cystathionine => L-Cysteine. L-Cystathionine + H2O <=> L-Cysteine + Ammonia + 2-Oxobutanoate (R01001, EC 4.4.1.1). Catalysed by cystathionine gamma-lyase: ACLB9Y_04155.

## Methionine degradation (module M00035, partly present)
1) L-Methionine => S-Adenosyl-L-methionine. Orthophosphate + Diphosphate + S-Adenosyl-L-methionine <=> ATP + L-Methionine + H2O (R00177, EC 2.5.1.6). Catalysed by S-adenosylmethionine synthetase: metK (ACLB9Y_19285).
2) S-Adenosyl-L-methionine => S-Adenosyl-L-homocysteine. Reaction R04858.
3) S-Adenosyl-L-homocysteine => L-Homocysteine. S-Adenosyl-L-homocysteine + H2O <=> Adenosine + L-Homocysteine (R00192, EC 3.13.2.1). Catalysed by adenosylhomocysteinase: ACLB9Y_02190, ahcY (ACLB9Y_12475).
4) L-Serine + L-Homocysteine => L-Cystathionine. Reaction R01290 (ACLB9Y_06750, ACLB9Y_12920), as in step 1 of module M00338.

## C1-unit interconversion, prokaryotes (module M00140, partly present)
1) Tetrahydrofolate <=> 5,10-Methylenetetrahydrofolate. 5,10-Methylenetetrahydrofolate + Glycine + H2O <=> Tetrahydrofolate + L-Serine (R00945, EC 2.1.2.1). Catalysed by glycine hydroxymethyltransferase: glyA (ACLB9Y_03465).
2) 5,10-Methylenetetrahydrofolate <=> 5,10-Methenyltetrahydrofolate. 5,10-Methylenetetrahydrofolate + NADP+ <=> 5,10-Methenyltetrahydrofolate + NADPH (R01220, EC 1.5.1.5). Catalysed by methylenetetrahydrofolate dehydrogenase (NADP+) / methenyltetrahydrofolate cyclohydrolase: ACLB9Y_18975.
3) 5,10-Methenyltetrahydrofolate <=> 10-Formyltetrahydrofolate. 5,10-Methenyltetrahydrofolate + H2O <=> 10-Formyltetrahydrofolate + H+ (R01655, EC 3.5.4.9). Catalysed by methylenetetrahydrofolate dehydrogenase (NADP+) / methenyltetrahydrofolate cyclohydrolase: ACLB9Y_18975.
4) 10-Formyltetrahydrofolate <=> Tetrahydrofolate. Reaction R00943.

## Further reactions
* 5-Methyltetrahydrofolate <=> Tetrahydrofolate. 5-Methyltetrahydrofolate + L-Homocysteine <=> Tetrahydrofolate + L-Methionine (R00946, EC 2.1.1.13). Catalysed by 5-methyltetrahydrofolate--homocysteine methyltransferase: metH (ACLB9Y_15605), ACLB9Y_15615.
* Tetrahydrofolate <=> 5,10-Methylenetetrahydrofolate. [Protein]-S8-aminomethyldihydrolipoyllysine + Tetrahydrofolate <=> Dihydrolipoylprotein + 5,10-Methylenetetrahydrofolate + Ammonia (R04125, EC 2.1.2.10). Catalysed by glycine cleavage system T protein (aminomethyltransferase): gcvT (ACLB9Y_05630).
* 5,10-Methylenetetrahydrofolate <=> Dihydrofolate. dUMP + 5,10-Methylenetetrahydrofolate <=> Dihydrofolate + dTMP (R02101, EC 2.1.1.45). Catalysed by thymidylate synthase: ACLB9Y_13030.
* Dihydrofolate <=> Tetrahydrofolate. Tetrahydrofolate + NAD+ <=> Dihydrofolate + NADH + H+ (R00936, EC 1.5.1.3). Catalysed by dihydrofolate reductase: ACLB9Y_15195.
* Dihydrofolate <=> Tetrahydrofolate. Tetrahydrofolate + NADP+ <=> Dihydrofolate + NADPH + H+ (R00939, EC 1.5.1.3). Catalysed by dihydrofolate reductase: ACLB9Y_15195.
* 5,10-Methylenetetrahydrofolate => 5-Methyltetrahydrofolate. 5-Methyltetrahydrofolate + NAD+ <=> 5,10-Methylenetetrahydrofolate + NADH + H+ (R07168, EC 1.5.1.54). Catalysed by methylenetetrahydrofolate reductase (NADH): metF (ACLB9Y_15600).
* 5,10-Methenyltetrahydrofolate => Folinic acid. Folinic acid <=> 5,10-Methenyltetrahydrofolate + H2O (R02300, EC 2.1.2.10). Catalysed by glycine cleavage system T protein (aminomethyltransferase): gcvT.
* Folinic acid => 5,10-Methenyltetrahydrofolate. ATP + Folinic acid + H+ <=> ADP + Orthophosphate + 5,10-Methenyltetrahydrofolate (R02301, EC 6.3.3.2). Catalysed by 5-formyltetrahydrofolate cyclo-ligase: ACLB9Y_16105.
* 5,10-Methenyltetrahydrofolate => Tetrahydrofolate. 5'-Phosphoribosylglycinamide + 5,10-Methenyltetrahydrofolate + H2O <=> 5'-Phosphoribosyl-N-formylglycinamide + Tetrahydrofolate (R04326, EC 2.1.2.2). Catalysed by phosphoribosylglycinamide formyltransferase 1: purN (ACLB9Y_09350).
* 10-Formyltetrahydrofolate <=> Tetrahydrofolate. 10-Formyltetrahydrofolate + 5'-Phosphoribosylglycinamide <=> Tetrahydrofolate + 5'-Phosphoribosyl-N-formylglycinamide (R04325, EC 2.1.2.2). Catalysed by phosphoribosylglycinamide formyltransferase 1: purN.
* 10-Formyltetrahydrofolate <=> Tetrahydrofolate. 10-Formyltetrahydrofolate + 1-(5'-Phosphoribosyl)-5-amino-4-imidazolecarboxamide <=> Tetrahydrofolate + 1-(5'-Phosphoribosyl)-5-formamido-4-imidazolecarboxamide (R04560, EC 2.1.2.3). Catalysed by phosphoribosylaminoimidazolecarboxamide formyltransferase / IMP cyclohydrolase: purH (ACLB9Y_09345).
* Folate => Tetrahydrofolate. Tetrahydrofolate + 2 NAD+ <=> Folate + 2 NADH + 2 H+ (R00937, EC 1.5.1.3). Catalysed by dihydrofolate reductase: ACLB9Y_15195.
* Folate => Tetrahydrofolate. Tetrahydrofolate + 2 NADP+ <=> Folate + 2 NADPH + 2 H+ (R00940, EC 1.5.1.3). Catalysed by dihydrofolate reductase: ACLB9Y_15195.
* Folate <=> Dihydrofolate. Dihydrofolate + NAD+ <=> Folate + NADH + H+ (R02235, EC 1.5.1.3). Catalysed by dihydrofolate reductase: ACLB9Y_15195.
* Folate <=> Dihydrofolate. Dihydrofolate + NADP+ <=> Folate + NADPH + H+ (R02236, EC 1.5.1.3). Catalysed by dihydrofolate reductase: ACLB9Y_15195.

## Other genes on the map
* gcvP (ACLB9Y_05365): (GenBank) aminomethyl-transferring glycine dehydrogenase [K00281; EC 1.4.4.2]
* lpdA (ACLB9Y_04475): (GenBank) dihydrolipoyl dehydrogenase [K00382; EC 1.8.1.4]
* lpdA (ACLB9Y_05980): (GenBank) dihydrolipoyl dehydrogenase [K00382; EC 1.8.1.4]
* gcvH (ACLB9Y_01465): glycine cleavage system H protein [K02437]

## Modules complete in this genome
* Tetrahydrofolate biosynthesis, GTP => THF (M00126)
* Cysteine biosynthesis, homocysteine + serine => cysteine (M00338)
* Glycine cleavage system (M00621)
